# Lysosome - Fusarium falciforme
KEGG pathway ffc04142
Organism: Fusarium falciforme (Eukaryotes > Fungi > Ascomycetes > Sordariomycetes)
Genes are placed on KEGG's reference pathway by orthology. The organism may not use every step.
Class: Cellular Processes > Transport and catabolism

[Genes]
  NCS54_00123400: V-type proton ATPase subunit
  NCS54_01490800: V-type proton ATPase subunit
  NCS54_00649400: V-type proton ATPase subunit [K02146]
  NCS54_00070500: V-type proton ATPase subunit H [K02144]
  NCS54_00399100: V-type proton ATPase proteolipid subunit [K02155]
  NCS54_00681200: V-type proton ATPase proteolipid subunit [K02155]
  NCS54_01044200: V-type proton ATPase proteolipid subunit [K02155]
  NCS54_01275400: Putative V-type proton ATPase 20 kDa proteolipid subunit [K03661]
  NCS54_00672300: Hypothetical protein [K24155]
  NCS54_00023600: Hypothetical protein [K13289; EC 3.4.16.5]
  NCS54_00023700: Carboxypeptidase [K13289; EC 3.4.16.5]
  NCS54_00566300: Carboxypeptidase Y-like protein
  NCS54_00914800: Carboxypeptidase [K13289; EC 3.4.16.5]
  NCS54_01301400: Carboxypeptidase [K13289; EC 3.4.16.5]
  NCS54_00009600: Peptidase S53 domain-containing protein [K01279; EC 3.4.14.9]
  NCS54_00724700: Peptidase S53 domain-containing protein [K01279; EC 3.4.14.9]
  NCS54_00810900: Peptidase S53 domain-containing protein [K01279; EC 3.4.14.9]
  NCS54_00991600: Hypothetical protein [K01195; EC 3.2.1.31]
  NCS54_00057100: Beta-hexosaminidase [K12373; EC 3.2.1.52]
  NCS54_01229400: Beta-N-acetylhexosaminidase [K12373; EC 3.2.1.52]
  NCS54_01493400: Beta-hexosaminidase [K12373; EC 3.2.1.52]
  NCS54_00160700: Hypothetical protein [K01192; EC 3.2.1.25]
  NCS54_00334900: Hypothetical protein [K01192; EC 3.2.1.25]
  NCS54_00473800: Hypothetical protein [K01192; EC 3.2.1.25]
  NCS54_01199400: Sialidase domain-containing protein [K01186; EC 3.2.1.18]
  NCS54_00947700: Sulfatase domain-containing protein [K01565; EC 3.10.1.1]
  NCS54_01099900: Hypothetical protein [K01565; EC 3.10.1.1]
  NCS54_00410300: AB hydrolase-1 domain-containing protein [K01052; EC 3.1.1.13]
  NCS54_01152500: Sphingomyelin phosphodiesterase [K12350; EC 3.1.4.12]
  NCS54_00320500: Hypothetical protein [K01444; EC 3.5.1.26]
  NCS54_01013500: Palmitoyl-protein thioesterase 1 [K01074; EC 3.1.2.22]
  NCS54_01132100: Hypothetical protein [K12386]
  NCS54_01239400: Protein BTN [K12389]
  NCS54_00606500: MRH domain-containing protein [K10089]
  NCS54_01028000: Clathrin heavy chain [K04646]
  NCS54_01262400: Alpha-1,2-Mannosidase [K12391]
  NCS54_00520600: AP complex subunit beta [K12392]
  NCS54_01003100: AP-1 complex subunit mu-1 [K12393]
  NCS54_00685700: AP complex subunit sigma [K12394]
  NCS54_01124400: AP-3 complex subunit delta [K12396]
  NCS54_00231900: Hypothetical protein [K12397]
  NCS54_00694300: Hypothetical protein [K12398]
  NCS54_00536300: AP complex subunit sigma [K12399]
  NCS54_00517100: Hypothetical protein [K12404]
